One subsystem of Gut microbiome atlas model msp_0848, a genome-scale metabolic model of unclassified Lachnospiraceae (metagenomic species pangenome msp_0848): 16 reactions.
The model file names no subsystems; reactions are grouped by the subsystem or pathway that their identifiers have in BiGG, VMH, KEGG or MetaCyc, so a group may be only a fragment of its pathway.

reaction | equation | compartment | EC | gene rule | PMID
(R)-Mevalonate:NAD+ oxidoreductase (CoA-acetylating) | 2 NAD + CoA + Mevalonic acid <-> 2 NADH + 2 H+ + HMG-CoA | cytosol | 1.1.1.88 | - | -
ATP:(R)-5-phosphomevalonate phosphotransferase | ATP + 5-phosphomevalonate <-> ADP + 5-diphosphomevalonate | cytosol | 2.7.4.2 | - | -
ATP:(R)-5-diphosphomevalonate carboxy-lyase (dehydrating) | ATP + 5-diphosphomevalonate -> ADP + Phosphate + CO2 + Isopentenyldiphosphate | cytosol | 4.1.1.33 | - | -
Isopentenyl-diphosphate delta3-delta2-isomerase | Isopentenyldiphosphate <-> DMAPP | cytosol | 5.3.3.2 | - | -
Dimethylallyl-diphosphate:isopentenyl-diphosphate | Isopentenyldiphosphate + DMAPP -> PPi + Geranyldiphosphate | cytosol | 2.5.1.1, 2.5.1.10, 2.5.1.29 | - | -
Geranyl-diphosphate:isopentenyl-diphosphate geranyltrans-transferase | Isopentenyldiphosphate + Geranyldiphosphate -> PPi + Farnesyldiphosphate | cytosol | 2.5.1.1, 2.5.1.10, 2.5.1.29 | - | -
trans,trans-Farnesyl-diphosphate:isopentenyl-diphosphate | Isopentenyldiphosphate + Farnesyldiphosphate -> PPi + Geranylgeranyl diphosphate | cytosol | 2.5.1.29 | - | -
Hexaprenyl-pyrophosphate-synthase | 3 Isopentenyldiphosphate + Farnesyldiphosphate -> 3 PPi + all-trans-Hexaprenyl diphosphate | cytosol | 2.5.1.83 | - | -
di-trans,poly-cis-Decaprenyl-diphosphate:isopentenyl-diphosphate | 7 Isopentenyldiphosphate + trans,trans,cis-Geranylgeranyl diphosphate -> 7 PPi + Bactoprenyl diphosphate | cytosol | 2.5.1.31 | - | -
CTP: 2-C-Methyl-D-erythritol 4-phosphate cytidylyltransferase | CTP + 2-C-methyl-D-erythritol4-phosphate <-> PPi + 4--cytidine5-diphospho-2-C-methyl-D-erythritol | cytosol | 2.7.7.60 | - | -
ATP: 4-(Cytidine 5'-diphospho)-2-C-methyl-D-erythritol | ATP + 4--cytidine5-diphospho-2-C-methyl-D-erythritol <-> ADP + 2-phospho-4--cytidine5-diphospho-2-C-methyl-D-erythritol | cytosol | 2.7.1.148 | - | -
2-Phospho-4-(cytidine 5'-diphospho)-2-C-methyl-D-erythritol | CMP + 2-C-methyl-D-erythritol2-4-cyclodiphosphate -> 2-phospho-4--cytidine5-diphospho-2-C-methyl-D-erythritol | cytosol | 4.6.1.12 | - | -
1-Deoxy-D-xylulose-5-phosphate isomeroreductase | NADP + 2-C-methyl-D-erythritol4-phosphate <-> NADPH + H+ + 1-deoxy-D-xylulose5-phosphate | cytosol | 1.1.1.267 | - | -
(E)-4-hydroxy-3-methylbut-2-en-1-yl-diphosphate:oxidized ferredoxinoxidoreductase (hydrating) | 2-C-methyl-D-erythritol2-4-cyclodiphosphate + 2 Reducedferredoxin <-> H2O + 1-Hydroxy-2-methyl-2-butenyl 4-diphosphate + 2 Oxidizedferredoxin | cytosol | 1.17.7.1 | - | -
isopentenyl-diphosphate:NAD(P)+ oxidoreductase | NADPH + H+ + 1-Hydroxy-2-methyl-2-butenyl 4-diphosphate -> H2O + NADP + Isopentenyldiphosphate | cytosol | 1.17.1.2 | - | -
1-hydroxy-2-methyl-2-(E)-butenyl 4-diphosphate reductase (dmpp) | NADH + H+ + 1-Hydroxy-2-methyl-2-butenyl 4-diphosphate -> H2O + NAD + DMAPP | cytosol | 1.17.1.2 | - | -

Subsystem: Terpenoid backbone biosynthesis